Spermidine biosynthesis in Palleronia caenipelagi

Class: Amine and polyamine biosynthesis. Proteins placed by automatic annotation (unreviewed entries).

Sub-pathway: spermidine from putrescine
Step 1 of 1: spermidine synthase (EC 2.5.1.16). Genes: speE (FEV53_15250, A0A547PNL0)
  S-adenosyl 3-(methylsulfanyl)propylamine + putrescine = S-methyl-5'-thioadenosine + spermidine + H(+) [RHEA:12721]
